A KEGG organism pathway
Organism: Chlamydia caviae (Prokaryotes > Bacteria > Chlamydiota > Chlamydia)
Genes are placed on KEGG's reference pathway by orthology. The organism may not use every step.

[Reaction sequence 1]
1. Phosphoenolpyruvate + D-Erythrose 4-phosphate => 2-Dehydro-3-deoxy-D-arabino-heptonate 7-phosphate. Phosphoenolpyruvate + D-Erythrose 4-phosphate + H2O <=> 2-Dehydro-3-deoxy-D-arabino-heptonate 7-phosphate + Orthophosphate (R01826, EC 2.5.1.54). Catalysed by 3-deoxy-7-phosphoheptulonate synthase: aroG (CCA_00260).
2. 2-Dehydro-3-deoxy-D-arabino-heptonate 7-phosphate => 3-Dehydroquinate. 2-Dehydro-3-deoxy-D-arabino-heptonate 7-phosphate <=> 3-Dehydroquinate + Orthophosphate (R03083, EC 4.2.3.4). Catalysed by 3-dehydroquinate synthase: aroB (CCA_00726).
3. 3-Dehydroquinate <=> 3-Dehydroshikimate. 3-Dehydroquinate <=> 3-Dehydroshikimate + H2O (R03084, EC 4.2.1.10). Catalysed by 3-dehydroquinate dehydratase / shikimate dehydrogenase: aroE (CCA_00727).
4. 3-Dehydroshikimate <=> Shikimate. Shikimate + NADP+ <=> 3-Dehydroshikimate + NADPH + H+ (R02413, EC 1.1.1.25). Catalysed by 3-dehydroquinate dehydratase / shikimate dehydrogenase: aroE.
5. Shikimate => Shikimate 3-phosphate. ATP + Shikimate <=> ADP + Shikimate 3-phosphate (R02412, EC 2.7.1.71). Catalysed by shikimate kinase: aroK (CCA_00724).
6. Shikimate 3-phosphate <=> 5-O-(1-Carboxyvinyl)-3-phosphoshikimate. Phosphoenolpyruvate + Shikimate 3-phosphate <=> Orthophosphate + 5-O-(1-Carboxyvinyl)-3-phosphoshikimate (R03460, EC 2.5.1.19). Catalysed by 3-phosphoshikimate 1-carboxyvinyltransferase: aroA (CCA_00723).
7. 5-O-(1-Carboxyvinyl)-3-phosphoshikimate => Chorismate. 5-O-(1-Carboxyvinyl)-3-phosphoshikimate <=> Chorismate + Orthophosphate (R01714, EC 4.2.3.5). Catalysed by chorismate synthase: aroC (CCA_00725).

[Further reactions]
  Anthranilate <=> N-(5-Phospho-D-ribosyl)anthranilate. N-(5-Phospho-D-ribosyl)anthranilate + Diphosphate <=> Anthranilate + 5-Phospho-alpha-D-ribose 1-diphosphate (R01073, EC 2.4.2.18). Catalysed by anthranilate phosphoribosyltransferase: trpD (CCA_00563).
  1-(2-Carboxyphenylamino)-1-deoxy-D-ribulose 5-phosphate <=> Indoleglycerol phosphate. 1-(2-Carboxyphenylamino)-1-deoxy-D-ribulose 5-phosphate <=> Indoleglycerol phosphate + CO2 + H2O (R03508, EC 4.1.1.48). Catalysed by indole-3-glycerol phosphate synthase: trpC (CCA_00564).
  Indoleglycerol phosphate <=> L-Tryptophan. L-Serine + Indoleglycerol phosphate <=> L-Tryptophan + D-Glyceraldehyde 3-phosphate + H2O (R02722, EC 4.2.1.20). Catalysed by tryptophan synthase alpha chain: trpA (CCA_00567); tryptophan synthase beta chain: trpB-1 (CCA_00559), trpB-2 (CCA_00566).
  Phenylpyruvate <=> L-Phenylalanine. L-Phenylalanine + 2-Oxoglutarate <=> Phenylpyruvate + L-Glutamate (R00694, EC 2.6.1.1). Catalysed by aspartate aminotransferase: CCA_00005.
  3-(4-Hydroxyphenyl)pyruvate <=> L-Tyrosine. L-Tyrosine + 2-Oxoglutarate <=> 3-(4-Hydroxyphenyl)pyruvate + L-Glutamate (R00734, EC 2.6.1.1). Catalysed by aspartate aminotransferase: CCA_00005.
  Indoleglycerol phosphate <=> Indole. Indoleglycerol phosphate <=> Indole + D-Glyceraldehyde 3-phosphate (R02340, EC 4.2.1.20). Catalysed by tryptophan synthase alpha chain: trpA; tryptophan synthase beta chain: trpB-1, trpB-2.
  Indole => L-Tryptophan. L-Serine + Indole <=> L-Tryptophan + H2O (R00674, EC 4.2.1.20). Catalysed by tryptophan synthase alpha chain: trpA; tryptophan synthase beta chain: trpB-1, trpB-2.

This pathway is Phenylalanine, tyrosine and tryptophan biosynthesis - Chlamydia caviae.
KEGG pathway cca00400
Class: Metabolism > Amino acid metabolism

[Modules complete in this genome]
  Shikimate pathway, phosphoenolpyruvate + erythrose-4P => chorismate (M00022)
